One subsystem of Path2Models BMID000000142314, a genome-scale metabolic model of Candidatus Methylomirabilis oxyfera: 8 reactions and 5 genes.
The model assigns no subsystems; reactions are grouped by the KEGG pathway of their KEGG reaction, so a group may be only a fragment of its pathway. Arrows are two-way because the pipeline did not curate directions.

1. 6-phospho-D-gluconate:NADP+ 2-oxidoreductase (decarboxylating), EC 1.1.1.-, 1.1.1.44
   CO(2) + D-ribulose 5-phosphate(2-) + NADPH <-> 6-phosphonatooxy-D-gluconate + NADP(+)  (intracellular)
   Genes: DAMO_0487

2. D-glucose-6-phosphate:NADP+ 1-oxidoreductase, EC 1.1.1.49
   H(+) + 6-O-phosphono-D-glucono-1,5-lactone + NADPH <-> NADP(+) + beta-D-glucose 6-phosphate(2-)  (intracellular)
   Genes: DAMO_0486

3. Isocitrate:NADP+ oxidoreductase (decarboxylating), EC 1.1.1.42
   CO(2) + 2-oxoglutarate + NADPH <-> NADP(+) + isocitrate(3-)  (intracellular)
   Genes: DAMO_1997

4. S-adenosylmethioninamine:spermidine 3-aminopropyltransferase, EC 2.5.1.16, 2.5.1.22
   H(+) + 5'-S-methyl-5'-thioadenosine + spermine(4+) <-> spermidine(3+) + S-adenosylmethioninaminium  (intracellular)
   Genes: DAMO_0053

5. S-adenosylmethioninamine:putrescine 3-aminopropyltransferase, EC 2.5.1.16
   H(+) + spermidine(3+) + 5'-S-methyl-5'-thioadenosine <-> putrescine + S-adenosylmethioninaminium  (intracellular)
   Genes: DAMO_0053

6. S-adenosylmethioninamine:cadaverine 3-aminopropyltransferase, EC 2.5.1.16
   H(+) + 5'-S-methyl-5'-thioadenosine + aminopropylcadaverine <-> S-adenosylmethioninaminium + cadaverine  (intracellular)
   Genes: DAMO_0053

7. L-cysteinylglycine dipeptidase, EC 3.4.11.1, 3.4.11.2, 3.4.11.23, 3.4.13.-, 3.4.13.18, 3.4.13.3
   H2O + L-cysteinylglycine <-> glycine + L-cysteine zwitterion  (intracellular)
   Genes: DAMO_0754

8. R04951, EC 3.4.11.1, 3.4.11.2, 3.4.11.23, 3.4.13.-
   H2O + R-S-Cysteinylglycine <-> S-alkyl-L-cysteine + glycine  (intracellular)
   Genes: DAMO_0754

Genes: DAMO_0487, DAMO_0486, DAMO_0053, DAMO_1997, DAMO_0754

Subsystem: Glutathione metabolism